A KEGG organism pathway
Organism: Methanoregula formicica (Prokaryotes > Archaea > Methanobacteriota > Methanoregula)
Projected from a reference pathway through KEGG orthologs, so not all of it need apply to this organism.

## Reactions
  L-Glutamate => L-Glutamyl-tRNA(Glu). tRNA(Glu) + L-Glutamate + ATP <=> L-Glutamyl-tRNA(Glu) + Diphosphate + AMP (R05578, EC 6.1.1.17). Catalysed by glutamyl-tRNA synthetase: Metfor_0500.

## Other genes on the map
  Metfor_0343: tRNA-Ala [K14218]
  Metfor_0345: tRNA-Ala [K14218]
  Metfor_2071: tRNA-Ala [K14218]
  Metfor_1034: tRNA-Arg [K14219]
  Metfor_1132: tRNA-Arg [K14219]
  Metfor_1446: tRNA-Arg [K14219]
  Metfor_1661: tRNA-Arg [K14219]
  Metfor_2663: tRNA-Arg [K14219]
  Metfor_2701: tRNA-Asn [K14220]
  Metfor_1169: tRNA-Asp [K14221]
  Metfor_0548: tRNA-Cys [K14222]
  Metfor_2465: tRNA-Cys [K14222]
  Metfor_2468: tRNA-Cys [K14222]
  Metfor_2472: tRNA-Cys [K14222]
  Metfor_2488: tRNA-Gln [K14223]
  Metfor_2668: tRNA-Gln [K14223]
  Metfor_1129: tRNA-Glu [K14224]
  Metfor_1743: tRNA-Glu [K14224]
  Metfor_0972: tRNA-Gly [K14225]
  Metfor_1851: tRNA-Gly [K14225]
  Metfor_2878: tRNA-Gly [K14225]
  Metfor_0357: tRNA-His [K14226]
  Metfor_2679: tRNA-Ile [K14227]
  Metfor_0276: tRNA-OTHER [K14228]
  Metfor_1361: tRNA-Leu [K14228]
  Metfor_1494: tRNA-Leu [K14228]
  Metfor_2025: tRNA-Leu [K14228]
  Metfor_2132: tRNA-Leu [K14228]
  Metfor_0386: tRNA-Lys [K14229]
  Metfor_1025: tRNA-Lys [K14229]
  Metfor_0043: tRNA-Met [K14230]
  Metfor_1316: tRNA-Met [K14230]
  Metfor_2700: tRNA-Met [K14230]
  Metfor_1261: tRNA-Phe [K14231]
  Metfor_0490: tRNA-Pro [K14232]
  Metfor_1019: tRNA-Pro [K14232]
  Metfor_2086: tRNA-Pro [K14232]
  Metfor_0289: tRNA-Ser [K14233]
  Metfor_0481: tRNA-Ser [K14233]
  Metfor_1759: tRNA-Ser [K14233]
  Metfor_2675: tRNA-Ser [K14233]
  Metfor_0964: tRNA-Thr [K14234]
  Metfor_1314: tRNA-Thr [K14234]
  Metfor_1646: tRNA-Thr [K14234]
  Metfor_2060: tRNA-Trp [K14235]
  Metfor_1168: tRNA-Tyr [K14236]
  Metfor_0593: tRNA-Val [K14237]
  Metfor_2542: tRNA-Val [K14237]
  Metfor_2879: tRNA-Val [K14237]
  Metfor_2135: glutamyl-tRNA(Gln) and/or aspartyl-tRNA(Asn) amidotransferase,
  Metfor_2136: glutamyl-tRNA(Gln) and/or aspartyl-tRNA(Asn) amidotransferase,
  Metfor_2134: glutamyl-tRNA(Gln) and/or aspartyl-tRNA(Asn) amidotransferase,

The pathway described above: Aminoacyl-tRNA biosynthesis - Methanoregula formicica
KEGG pathway mfo00970
Class: Genetic Information Processing > Translation
